Arginine and proline metabolism in unclassified Lachnospiraceae (metagenomic species pangenome msp_1405)
Subsystem of Gut microbiome atlas model msp_1405, a genome-scale metabolic model of unclassified Lachnospiraceae (metagenomic species pangenome msp_1405). It holds 13 reactions.
The model file names no subsystems; reactions are grouped by the subsystem or pathway that their identifiers have in BiGG, VMH, KEGG or MetaCyc, so a group may be only a fragment of its pathway.

1. L-Arginine carboxy-lyase (rxn00405), EC 4.1.1.19
   L-Arginine + H+ -> CO2 + Agmatine  (cytosol)

2. 4-Aminobutyraldehyde:NAD+ oxidoreductase (rxn01459), EC 1.2.1.3
   H2O + NADP + 4-Aminobutanal -> NADPH + 2 H+ + GABA  (cytosol)

3. N2-Acetyl-L-ornithine:2-oxoglutarate aminotransferase (rxn01637), EC 2.6.1.11
   2-Oxoglutarate + N-Acetylornithine <-> L-Glutamate + 2-Acetamido-5-oxopentanoate  (cytosol)

4. ATP:L-glutamate 5-phosphotransferase (rxn00179), EC 2.7.2.11
   ATP + L-Glutamate + H+ <-> ADP + L-Glutamyl 5-phosphate  (cytosol)

5. N2-Acetyl-L-ornithine:L-glutamate N-acetyltransferase (rxn01636), EC 2.3.1.35
   L-Glutamate + N-Acetylornithine <-> Ornithine + N-Acetyl-L-glutamate  (cytosol)

6. L-Ornithine carboxy-lyase (rxn00470), EC 4.1.1.17
   Ornithine + H+ -> CO2 + Putrescine  (cytosol)

7. Acetyl-CoA:alkane-alpha,omega-diamine N-acetyltransferase (rxn00855), EC 2.3.1.57
   Acetyl-CoA + Putrescine -> CoA + H+ + N-Acetylputrescine  (cytosol)

8. Carbamoyl-phosphate:L-ornithine carbamoyltransferase (rxn01019), EC 2.1.3.3
   Ornithine + Carbamoylphosphate -> Phosphate + 2 H+ + Citrulline  (cytosol)

9. L-Arginine,NADPH:oxygen oxidoreductase (nitric-oxide-forming) (rxn14058), EC 1.14.13.39
   3 NADPH + 4 O2 + 2 L-Arginine + 3 H+ <-> 4 H2O + 3 NADP + 2 Citrulline + 2 NO  (cytosol)

10. ATP:N-acetyl-L-glutamate 5-phosphotransferase (rxn01917), EC 2.7.2.8
   ATP + H+ + N-Acetyl-L-glutamate <-> ADP + n-acetylglutamyl-phosphate  (cytosol)

11. N-Acetyl-L-glutamate-5-semialdehyde:NADP+ 5-oxidoreductase (rxn02465), EC 1.2.1.38
   NADP + Phosphate + 2-Acetamido-5-oxopentanoate <-> NADPH + n-acetylglutamyl-phosphate  (cytosol)

12. 4-aminobutanal:NAD+ 1-oxidoreductase (rxn01851), EC 1.2.1.19, 1.2.1.3
   H2O + NAD + 4-Aminobutanal -> NADH + 2 H+ + GABA  (cytosol)

13. N4-Acetylaminobutanal:NAD+ oxidoreductase (rxn03423), EC 1.2.1.3
   H2O + NAD + N4-Acetylaminobutanal -> NADH + 2 H+ + 4-Acetamidobutanoate  (cytosol)